A KEGG organism pathway
Organism: Phocoena phocoena (harbor porpoise) (Eukaryotes > Animals > Mammals > Artiodactyla)
Projected from a reference pathway through KEGG orthologs, so not all of it need apply to this organism.
Only part of this genome's gene assignments is listed here.

[Interactions and regulation (reference wiring, genes placed by orthology)]
  Key: -> activation, -| inhibition, => induced expression, =| repressed expression, --- binding, -+- dissociation, ..> indirect effect, -/- lost interaction, ... state change.
  AGT -> AGTR1
  AGTR1 -> TGFB2/TGFB3; TGFB1 (indirect effect)
  TGFB1 -> TGFBR2
  TGFB2/TGFB3 -> TGFBR2
  TGFBR1 phosphorylates SMAD2/SMAD3
  SMAD2/SMAD3 -> SMAD4
  Calcium cation -> PRKCA group (PRKCA, PRKCB, PRKCD, PRKCE, PRKCZ)
  PRKCA group -> MAPK1/MAPK3; MAPK13 group (MAPK13, MAPK14, MAPK12, MAPK11); MAPK9/MAPK10/MAPK8 (phosphorylation, indirect effect)
  PRKCA group -> NOX1/CYBB/NOX4 (indirect effect)
  MAPK13 group -> JUN; RELA/NFKB1 (indirect effect)
  MAPK13 group -> SMAD2/SMAD3 (phosphorylation, indirect effect)
  JUN => TGFB1; AGER; VEGFA group (VEGFA, VEGFB, VEGFC, VEGFD); 136138040 [CCL2]; SERPINE1; SELE; VCAM1; ICAM1; MMP2; IL1A/IL1B; IL6; CXCL8; TNF; F3; EDN1; THBD
  RELA/NFKB1 => AGER; VEGFA group; 136138040 [CCL2]; SERPINE1; SELE; VCAM1; ICAM1; MMP2; IL1A/IL1B; IL6; CXCL8; TNF; F3; EDN1; THBD
  MAPK1/MAPK3 -> JUN; RELA/NFKB1 (indirect effect)
  MAPK1/MAPK3 -> SMAD2/SMAD3 (phosphorylation, indirect effect)
  MAPK9/MAPK10/MAPK8 -> JUN; RELA/NFKB1 (indirect effect)
  [Protein]-N(epsilon)-(carboxymethyl)lysine/[Protein]-N(epsilon)-(carboxyethyl)lysine/[Protein]-pyrraline -> AGER
  AGER -> NOX1/CYBB/NOX4; DIAPH1
  AGER -> PLCD4 group (PLCD4, PLCD1, PLCD3, PLCB2, PLCB3, PLCB1, PLCB4, PLCG1, PLCG2, PLCE1); PIK3CB group (PIK3CB, PIK3CA, PIK3CD, PIK3R1, PIK3R2, PIK3R3) (indirect effect)
  AGER -> JAK2 (phosphorylation)
  PLCD4 group -> Diacylglycerol; D-myo-Inositol 1,4,5-trisphosphate
  Diacylglycerol -> PRKCA group
  DIAPH1 -> RAC1/CDC42 (indirect effect)
  RAC1/CDC42 -> MAPK9/MAPK10/MAPK8; MAPK13 group (indirect effect)
  PIK3CB group -> AKT1/AKT3/AKT2; CASP3 (indirect effect)
  AKT1/AKT3/AKT2 -> RELA/NFKB1 (indirect effect)
  JAK2 -> STAT3; STAT1/STAT3; STAT5A/136138193 [STAT5B] (phosphorylation)
  STAT3 => PIM1; NFATC1
  PIM1 -> NFATC1 (indirect effect)
  STAT5A/136138193 [STAT5B] => CCND1
  STAT1/STAT3 => COL1A2/COL1A1
  HRAS/KRAS/NRAS -> MAPK1/MAPK3; MAPK13 group (indirect effect)
  N-Acylsphingosine -> MAPK9/MAPK10/MAPK8; MAPK13 group (indirect effect)
  MAPK13 group -> FOXO1; BAX (indirect effect)
  MAPK13 group -| BCL2 (indirect effect)
  BAX -> CASP3 (indirect effect)
  BCL2 -> CASP3 (indirect effect)
  MAPK9/MAPK10/MAPK8 -> FOXO1; BAX (indirect effect)
  MAPK9/MAPK10/MAPK8 -| BCL2 (indirect effect)
  NOS3 -> MAPK13 group; MAPK9/MAPK10/MAPK8 (indirect effect)
  AGER -> PRKCB (indirect effect)
  PRKCB -> MAPK9/MAPK10/MAPK8 (indirect effect)

[Genes]
  PIK3CB (136121894): phosphatidylinositol-4,5-bisphosphate 3-kinase catalytic subunit alpha/beta/delta [K00922; EC 2.7.1.153]
  PIK3CA (136122218): phosphatidylinositol-4,5-bisphosphate 3-kinase catalytic subunit alpha/beta/delta [K00922; EC 2.7.1.153]
  PIK3CD (136137001): phosphatidylinositol-4,5-bisphosphate 3-kinase catalytic subunit alpha/beta/delta [K00922; EC 2.7.1.153]
  PLCG1 (136135729): phosphatidylinositol phospholipase C, gamma-1 [K01116; EC 3.1.4.11]
  MMP2 (136140611): matrix metalloproteinase-2 (gelatinase A) [K01398; EC 3.4.24.24]
  CDK4 (136130395): cyclin-dependent kinase 4 [K02089; EC 2.7.11.22]
  BAX (136140446): apoptosis regulator BAX [K02159]
  BCL2 (136132770): apoptosis regulator Bcl-2 [K02161]
  CASP3 (136141701): caspase 3 [K02187; EC 3.4.22.56]
  NFKB1 (136123425): nuclear factor NF-kappa-B p105 subunit [K02580]
  PIK3R1 (136120986): phosphoinositide-3-kinase regulatory subunit alpha/beta/delta [K02649]
  PIK3R2 (136121133): phosphoinositide-3-kinase regulatory subunit alpha/beta/delta [K02649]
  PIK3R3 (136139988): phosphoinositide-3-kinase regulatory subunit alpha/beta/delta [K02649]
  PRKCA (136138678): classical protein kinase C alpha type [K02677; EC 2.7.11.13]
  HRAS (136127647): GTPase HRas [K02833]
  TNF (136130037): (RefSeq) tumor necrosis factor [K03156]
  F3 (136131207): coagulation factor III (tissue factor) [K03901]
  THBD (136135525): thrombomodulin [K03907]
  SERPINE1 (136134334): plasminogen activator inhibitor 1 [K03982]
  AGTR1 (136122485): angiotensin II receptor type 1 [K04166]
  MAPK1 (136133325): mitogen-activated protein kinase 1/3 [K04371; EC 2.7.11.24]
  MAPK3 (136134400): mitogen-activated protein kinase 1/3 [K04371; EC 2.7.11.24]
  IL1A (136133449): (RefSeq) interleukin-1 alpha [K04383]
  TGFBR2 (136128821): TGF-beta receptor type-2 [K04388; EC 2.7.11.30]
  RAC1 (136135112): Ras-related C3 botulinum toxin substrate 1 [K04392]
  CDC42 (136132990): cell division control protein 42 [K04393]
  MAPK9 (136120654): mitogen-activated protein kinase 8/9/10 (c-Jun N-terminal kinase) [K04440; EC 2.7.11.24]
  MAPK10 (136123458): mitogen-activated protein kinase 8/9/10 (c-Jun N-terminal kinase) [K04440; EC 2.7.11.24]
  MAPK8 (136136253): mitogen-activated protein kinase 8/9/10 (c-Jun N-terminal kinase) [K04440; EC 2.7.11.24]
  MAPK13 (136129974): p38 MAP kinase [K04441; EC 2.7.11.24]
  MAPK14 (136129975): p38 MAP kinase [K04441; EC 2.7.11.24]
  MAPK12 (136131549): p38 MAP kinase [K04441; EC 2.7.11.24]
  MAPK11 (136131550): p38 MAP kinase [K04441; EC 2.7.11.24]
  NFATC1 (136133300): nuclear factor of activated T-cells, cytoplasmic 1 [K04446]
  JAK2 (136124424): Janus kinase 2 [K04447; EC 2.7.10.2]
  JUN (136124869): transcription factor AP-1 [K04448]
  AKT1 (136118632): RAC serine/threonine-protein kinase [K04456; EC 2.7.11.1]
  AKT3 (136136354): RAC serine/threonine-protein kinase [K04456; EC 2.7.11.1]
  AKT2 (136141045): RAC serine/threonine-protein kinase [K04456; EC 2.7.11.1]
  SMAD2 (136132964): mothers against decapentaplegic homolog 2 [K04500]
  SMAD4 (136132427): mothers against decapentaplegic homolog 4 [K04501]
  CCND1 (136126616): G1/S-specific cyclin-D1 [K04503]
  IL1B (136134031): (RefSeq) interleukin-1 beta isoform X1 [K04519]
  TGFBR1 (136124089): TGF-beta receptor type-1 [K04674; EC 2.7.11.30]
  STAT3 (136139003): signal transducer and activator of transcription 3 [K04692]
  PIM1 (136128893): proto-oncogene serine/threonine-protein kinase Pim-1 [K04702; EC 2.7.11.1]
  RELA (136127446): transcription factor p65 [K04735]
  IL6 (136128097): (RefSeq) interleukin-6 isoform X1 [K05405]
  VEGFA (136128819): (RefSeq) vascular endothelial growth factor A, long form isoform X1 [K05448]
  VEGFC (136141797): (RefSeq) vascular endothelial growth factor C [K05449]
  VEGFD (136142970): (RefSeq) vascular endothelial growth factor D [K05449]
  FN1 (136125955): fibronectin 1 [K05717]
  DIAPH1 (136120815): diaphanous 1 [K05740]
  PLCD4 (136125680): phosphatidylinositol phospholipase C, delta [K05857; EC 3.1.4.11]
  PLCD1 (136128896): phosphatidylinositol phospholipase C, delta [K05857; EC 3.1.4.11]
  PLCD3 (136138178): phosphatidylinositol phospholipase C, delta [K05857; EC 3.1.4.11]
  PLCB2 (136119099): phosphatidylinositol phospholipase C, beta [K05858; EC 3.1.4.11]
  PLCB3 (136127414): phosphatidylinositol phospholipase C, beta [K05858; EC 3.1.4.11]
  PLCB1 (136134846): phosphatidylinositol phospholipase C, beta [K05858; EC 3.1.4.11]
  PLCB4 (136135183): phosphatidylinositol phospholipase C, beta [K05858; EC 3.1.4.11]
  PLCG2 (136140438): phosphatidylinositol phospholipase C, gamma-2 [K05859; EC 3.1.4.11]
  PLCE1 (136135899): phosphatidylinositol phospholipase C, epsilon [K05860; EC 3.1.4.11]
  PRKCD (136129854): novel protein kinase C delta type [K06068; EC 2.7.11.13]
  COL1A2 (136127864): collagen type I alpha [K06236]
  COL1A1 (136138667): collagen type I alpha [K06236]
  COL4A4 (136125443): collagen type IV alpha [K06237]
  COL4A3 (136125966): collagen type IV alpha [K06237]
  COL4A1 (136137480): collagen type IV alpha [K06237]
  COL4A2 (136137571): collagen type IV alpha [K06237]
  COL4A6 (136142223): collagen type IV alpha [K06237]
  COL4A5 (136142442): collagen type IV alpha [K06237]
  ICAM1 (136120621): intercellular adhesion molecule 1 [K06490]
  SELE (136121530): selectin, endothelial cell [K06494]
  VCAM1 (136118795): vascular cell adhesion molecule 1 [K06527]
  CDKN1B (136130703): cyclin-dependent kinase inhibitor 1B [K06624]
  FOXO1 (136137478): forkhead box protein O1 [K07201]
  KRAS (136130334): GTPase KRas [K07827]
  NRAS (136125894): GTPase NRas [K07828]
  NOX1 (136142484): NADPH oxidase 1 [K08008]
  AGT (136136333): (RefSeq) angiotensinogen [K09821]
  CXCL8 (136123330): (RefSeq) interleukin-8 [K10030]
  STAT1 (136126109): signal transducer and activator of transcription 1 [K11220]
  STAT5A (136138265): signal transducer and activator of transcription 5A [K11223]
  136138193: signal transducer and activator of transcription 5B [K11224]
  NOS3 (136127814): nitric-oxide synthase, endothelial [K13242; EC 1.14.13.39]
  TGFB1 (136141311): (RefSeq) transforming growth factor beta-1 proprotein isoform X1 [K13375]
  TGFB2 (136119939): (RefSeq) transforming growth factor beta-2 proprotein isoform X1 [K13376]
  TGFB3 (136119455): (RefSeq) transforming growth factor beta-3 proprotein [K13377]
  136138040: C-C motif chemokine 2 [K14624]
  EDN1 (136129232): (RefSeq) endothelin-1 [K16366]
  VEGFB (136127135): (RefSeq) vascular endothelial growth factor B isoform X1 [K16858]
  PRKCE (136133908): novel protein kinase C epsilon type [K18050; EC 2.7.11.13]
  PRKCZ (136135608): atypical protein kinase C zeta type [K18952; EC 2.7.11.13]
  PRKCB (136134693): classical protein kinase C beta type [K19662; EC 2.7.11.13]
  AGER (136128808): receptor for advanced glycosylation end products [K19722]
  CYBB (136143101): NADPH oxidase 2 [K21421; EC 1.-.-.-]
  NOX4 (136127655): NADPH oxidase 4 [K21423; EC 1.6.3.-]
  SMAD3 (136119375): mothers against decapentaplegic homolog 3 [K23605]

Name of this pathway: AGE-RAGE signaling pathway in diabetic complications - Phocoena phocoena (harbor porpoise)
KEGG pathway pphc04933
Class: Human Diseases > Endocrine and metabolic disease

Advanced glycation end products (AGEs) are a complex group of compounds produced through the non-enzymatic glycation and oxidation of proteins, lipids and nucleic acids, primarily due to aging and under certain pathologic condition such as huperglycemia. Some of the best chemically characterized AGEs include N-epsilon-carboxy-methyl-lysine (CML), N-epsilon-carboxy-ethyl-lysine (CEL), and Imidazolone. The major receptor for AGEs, known as receptor for advanced glycation end products (RAGE or AGER), belongs to the immunoglobulin superfamily and has been described as a pattern recognition receptor. AGE/RAGE signaling elicits activation of multiple intracellular signal pathways involving NADPH oxidase, protein kinase C, and MAPKs, then resulting in NF-kappaB activity. NF-kappa B promotes the expression of pro-inflammatory cytokines such as IL-1, IL-6 and TNF-alpha and a variety of atherosclerosis-related genes, including VCAM-1, tissue factor, VEGF, and RAGE. In addition, JAK-STAT-mediated and PI3K-Akt-dependent pathways are induced via RAGE, which in turn participate in cell proliferation and apoptosis respectively. Hypoxia-mediated induction of Egr-1 was also shown to require the AGE-RAGE interaction. The results of these signal transductions have been reported to be the possible mechanism that initates diabetic complications.
